Organism: Ketobacter alkanivorans. Proteins placed by automatic annotation (unreviewed entries).

Sub-pathway: UDP-alpha-D-glucuronate from UDP-alpha-D-glucose
Step 1 of 1: UDP-glucose 6-dehydrogenase (EC 1.1.1.22). Genes: Kalk_13900 (A0A2K9LMI9)
  UDP-alpha-D-glucose + 2 NAD(+) + H2O = UDP-alpha-D-glucuronate + 2 NADH + 3 H(+) [RHEA:23596]

Pathway: UDP-alpha-D-glucuronate biosynthesis (nucleotide-sugar biosynthesis) in Ketobacter alkanivorans.
